Organism: Mycobacterium europaeum. Proteins placed by automatic annotation (unreviewed entries).

Sub-pathway: S-adenosyl-L-methionine from L-methionine
Step 1 of 1: methionine adenosyltransferase (EC 2.5.1.6). Genes: metK (BN000_05632, A0A0U1DTC6)
  L-methionine + ATP + H2O = S-adenosyl-L-methionine + phosphate + diphosphate [RHEA:21080]

Pathway: S-adenosyl-L-methionine biosynthesis (amino-acid biosynthesis) in Mycobacterium europaeum.
